Organism: Muntiacus reevesi. Proteins placed by automatic annotation (unreviewed entries).

Sub-pathway: L-cysteine from L-homocysteine and L-serine
Step 1 of 2: cystathionine beta-synthase (EC 4.2.1.22). Genes: FD755_014107 (A0A5N3XIV7)
  L-homocysteine + L-serine = L,L-cystathionine + H2O [RHEA:10112]
Step 2 of 2: cystathionine gamma-lyase (EC 4.4.1.1); homocysteine desulfhydrase (EC 4.4.1.2). Genes: FD755_000565 (A0A5J5N1Q2)
  L,L-cystathionine + H2O = 2-oxobutanoate + L-cysteine + NH4(+) [RHEA:14005]
  L-homocysteine + H2O = 2-oxobutanoate + hydrogen sulfide + NH4(+) + H(+) [RHEA:14501]
  L-cysteine + H2O = hydrogen sulfide + pyruvate + NH4(+) + H(+) [RHEA:24931]
  L-homoserine = 2-oxobutanoate + NH4(+) [RHEA:24923]
  L-selenocystathionine + H2O = L-selenocysteine + 2-oxobutanoate + NH4(+) [RHEA:31151]

Pathway: L-cysteine biosynthesis (amino-acid biosynthesis) in Muntiacus reevesi.
